One subsystem of EMBL GEMs Chryseobacterium indologenes AA5, a genome-scale metabolic model of Chryseobacterium indologenes AA5: 118 reactions and 95 genes.
The model file names no subsystems; reactions are grouped by the subsystem or pathway that their identifiers have in BiGG, VMH, KEGG or MetaCyc, so a group may be only a fragment of its pathway.

1. 4-amino-4-deoxychorismate synthase, EC 2.6.1.85
   Chorismate + L-Glutamine => 4-amino-4-deoxychorismate + L-Glutamate  (cytosol)
   Genes: WP_079241105.1 and WP_079243569.1

2. 4-aminobenzoate synthase, EC 4.1.3.38
   4-amino-4-deoxychorismate => 4-Aminobenzoate + H+ + Pyruvate  (cytosol)

3. Dihydropteroate synthase, EC 2.5.1.15
   4-Aminobenzoate + 6-hydroxymethyl-dihydropterin pyrophosphate => Dihydropteroate + Diphosphate  (cytosol)
   Genes: WP_079240964.1

4. Dihydrofolate synthase, EC 6.3.2.17
   ATP + Dihydropteroate + L-Glutamate => ADP + 7,8-Dihydrofolate + H+ + Phosphate  (cytosol)
   Genes: WP_079240964.1 or WP_079243724.1

5. Dihydrofolate reductase, EC 1.5.1.3
   7,8-Dihydrofolate + H+ + Nicotinamide adenine dinucleotide phosphate - reduced <=> Nicotinamide adenine dinucleotide phosphate + 5,6,7,8-Tetrahydrofolate  (cytosol)
   Genes: WP_079240414.1 or WP_079243219.1

6. 1-deoxy-D-xylulose 5-phosphate synthase, EC 2.2.1.7
   Glyceraldehyde 3-phosphate + H+ + Pyruvate => CO2 + 1-deoxy-D-xylulose 5-phosphate  (cytosol)

7. Pyridoxine 5'-phosphate synthase
   1-deoxy-D-xylulose 5-phosphate + Nicotinamide adenine dinucleotide + O-Phospho-4-hydroxy-L-threonine => CO2 + H+ + 2 H2O + Nicotinamide adenine dinucleotide - reduced + Pyridoxine 5'-phosphate + Phosphate  (cytosol)
   Genes: WP_079242688.1 and WP_079243350.1

8. Pyridoxine 5'-phosphate oxidase, EC 1.4.3.5
   O2 + Pyridoxine 5'-phosphate => Hydrogen peroxide + Pyridoxal 5'-phosphate  (cytosol)
   Genes: WP_034696874.1 or WP_079241136.1

9. D-alanine transaminase
   D-Alanine + Pyridoxal 5'-phosphate => Pyridoxamine 5'-phosphate + Pyruvate  (cytosol)
   Genes: WP_034699074.1

10. Hypothetical enyme, EC 3.1.3.74
   H2O + Pyridoxamine 5'-phosphate => Phosphate + Pyridoxamine  (cytosol)

11. Pyridoxamine 5'-phosphate oxidase, EC 1.4.3.5
   H2O + O2 + Pyridoxamine 5'-phosphate => Hydrogen peroxide + Ammonium + Pyridoxal 5'-phosphate  (cytosol)
   Genes: WP_034696874.1 or WP_079241136.1

12. Alanine transaminase
   L-Alanine + Pyridoxal 5'-phosphate => Pyridoxamine 5'-phosphate + Pyruvate  (cytosol)
   Genes: WP_034699074.1

13. Thiazole phosphate synthesis
   ATP + Dehydroglycine + 1-deoxy-D-xylulose 5-phosphate + H+ + IscS with bound sulfur + Nicotinamide adenine dinucleotide phosphate - reduced => 4-Methyl-5-(2-phosphoethyl)-thiazole + AMP + CO2 + 2 H2O + IscS sulfur acceptor protein + Nicotinamide adenine dinucleotide phosphate + Diphosphate  (cytosol)

14. Thiamine-phosphate diphosphorylase, EC 2.5.1.3
   2-Methyl-4-amino-5-hydroxymethylpyrimidine diphosphate + 4-Methyl-5-(2-phosphoethyl)-thiazole + H+ => Diphosphate + Thiamin monophosphate  (cytosol)
   Genes: WP_079243477.1 or WP_079243479.1

15. Thiamine-phosphate kinase, EC 2.7.4.16
   ATP + Thiamin monophosphate => ADP + Thiamine diphosphate  (cytosol)
   Genes: WP_079243751.1

16. ISC Cysteine desulfuration
   L-Cysteine + IscS sulfur acceptor protein => L-Alanine + IscS with bound sulfur  (cytosol)
   Genes: WP_079240778.1

17. ISC [2Fe-2S] regeneration
   [2Fe-1S] desulfurated iron-sulfur cluster + IscS with bound sulfur + IscU scaffold protein => 4 H+ + IscS sulfur acceptor protein + IscU with bound [2Fe-2S] cluster  (cytosol)
   Genes: WP_002977212.1 and WP_079240778.1

18. ISC [2Fe-2S] Synthesis II
   Flavin adenine dinucleotide reduced + 2 Fe2+ + 2 IscS with bound sulfur + IscU with bound [2Fe-2S] cluster => Flavin adenine dinucleotide oxidized + 6 H+ + 2 IscS sulfur acceptor protein + IscU with two bound [2Fe-2S] clusters  (cytosol)
   Genes: WP_002977212.1 and WP_079240778.1

19. ISC [4Fe-4S] Reduction
   Flavin adenine dinucleotide reduced + 2 H+ + IscU with two bound [2Fe-2S] clusters => Flavin adenine dinucleotide oxidized + IscU with bound [4Fe-4S] cluster  (cytosol)
   Genes: WP_002977212.1 and WP_079240778.1

20. ISC [4Fe-4S] Transfer
   4 H+ + IscU with bound [4Fe-4S] cluster => [4Fe-4S] iron-sulfur cluster + IscU scaffold protein  (cytosol)
   Genes: WP_002977212.1 and WP_079240778.1

21. Iron-sulfur cluster damage (peroxide, spontaneous)
   2 [4Fe-4S] iron-sulfur cluster + 2 H+ + Hydrogen peroxide => 2 [3Fe-4S] damaged iron-sulfur cluster + 2 Fe3+ + 2 H2O  (cytosol)
   Genes: none (spontaneous)

22. Iron-sulfur cluster repair
   [3Fe-4S] damaged iron-sulfur cluster + Fe2+ => [4Fe-4S] iron-sulfur cluster  (cytosol)
   Genes: WP_079241297.1

23. Lipoate synthase
   [4Fe-4S] iron-sulfur cluster + 2 S-Adenosyl-L-methionine + H+ + Nicotinamide adenine dinucleotide + Octanoate (protein bound) => [2Fe-2S] iron-sulfur cluster + 2 5'-Deoxyadenosine + 2 Fe2+ + Lipoate (protein bound) + 2 L-Methionine + Nicotinamide adenine dinucleotide - reduced  (cytosol)
   Genes: WP_034692098.1

24. Biotin synthase
   [2Fe-2S] iron-sulfur cluster + S-Adenosyl-L-methionine + Dethiobiotin => [2Fe-1S] desulfurated iron-sulfur cluster + Biotin + 5'-Deoxyadenosine + H+ + L-Methionine  (cytosol)
   Genes: WP_079241689.1

25. SUF [2Fe-2S] regeneration
   [2Fe-1S] desulfurated iron-sulfur cluster + ATP + H2O + SufBCD scaffold complex + SufSE with bound sulfur => ADP + 5 H+ + Phosphate + SufBCD with bound [2Fe-2S] cluster + SufSE sulfur acceptor complex  (cytosol)
   Genes: WP_034691827.1 and WP_034691829.1 and WP_079240025.1 and WP_079243721.1 and WP_079243818.1

26. SUF [2Fe-2S] Transfer
   4 H+ + SufBCD with bound [2Fe-2S] cluster => [2Fe-2S] iron-sulfur cluster + SufBCD scaffold complex  (cytosol)

27. SUF Cysteine desulfuration
   L-Cysteine + SufSE sulfur acceptor complex => L-Alanine + SufSE with bound sulfur  (cytosol)
   Genes: WP_079240025.1 and WP_079243721.1

28. Biotin synthase, EC 2.8.1.6
   Dethiobiotin + 2 Sulfur <=> Biotin + Hydrogen sulfide  (cytosol)

29. 5'-deoxyadenosine nuclosidase
   5'-Deoxyadenosine + H2O => 5'-deoxyribose + Adenine  (cytosol)

30. Ferrochelatase, EC 4.99.1.1
   Fe2+ + Protoporphyrin => 2 H+ + Protoheme  (cytosol)
   Genes: WP_079243091.1

31. Sirohydrochlorin ferrochelatase, EC 4.99.1.4
   Fe2+ + Sirohydrochlorin => 3 H+ + Siroheme  (cytosol)
   Genes: WP_079241737.1 or WP_079241741.1

32. ISC [2Fe-2S] Transfer
   4 H+ + IscU with bound [2Fe-2S] cluster => [2Fe-2S] iron-sulfur cluster + IscU scaffold protein  (cytosol)
   Genes: WP_002977212.1 and WP_079240778.1

33. Glutamyl-tRNA synthetase, EC 6.1.1.24
   ATP + L-Glutamate + TRNA (Glu) => AMP + L-Glutamyl-tRNA(Glu) + Diphosphate  (cytosol)
   Genes: WP_079243365.1

34. Glutamyl-tRNA reductase, EC 1.2.1.70
   L-Glutamyl-tRNA(Glu) + H+ + Nicotinamide adenine dinucleotide phosphate - reduced => L-Glutamate 1-semialdehyde + Nicotinamide adenine dinucleotide phosphate + TRNA (Glu)  (cytosol)
   Genes: WP_034691745.1

35. Glutamate-1-semialdehyde aminotransferase, EC 5.4.3.8
   L-Glutamate 1-semialdehyde <=> 5-Amino-4-oxopentanoate  (cytosol)
   Genes: WP_079242791.1

36. Porphobilinogen synthase, EC 4.2.1.24
   2 5-Amino-4-oxopentanoate => H+ + 2 H2O + Porphobilinogen  (cytosol)
   Genes: WP_079242899.1

37. Hydroxymethylbilane synthase, EC 4.3.1.8
   H2O + 4 Porphobilinogen => Hydroxymethylbilane + 4 Ammonium  (cytosol)
   Genes: WP_079240030.1

38. Uroporphyrinogen-III synthase, EC 4.2.1.75
   Hydroxymethylbilane => H2O + Uroporphyrinogen III  (cytosol)

39. Uroporphyrinogen methyltransferase, EC 2.1.1.107
   2 S-Adenosyl-L-methionine + Uroporphyrinogen III => 2 S-Adenosyl-L-homocysteine + Dihydrosirohydrochlorin + H+  (cytosol)
   Genes: WP_079241737.1 or WP_079241741.1

40. Sirohydrochlorin dehydrogenase (NAD), EC 1.3.1.76
   Dihydrosirohydrochlorin + Nicotinamide adenine dinucleotide => H+ + Nicotinamide adenine dinucleotide - reduced + Sirohydrochlorin  (cytosol)
   Genes: WP_079241737.1 or WP_079241741.1

41. Uroporphyrinogen decarboxylase (uroporphyrinogen III), EC 4.1.1.37
   4 H+ + Uroporphyrinogen III => 4 CO2 + Coproporphyrinogen III  (cytosol)
   Genes: WP_079240028.1

42. Coproporphyrinogen oxidase (O2 required), EC 1.3.3.3
   Coproporphyrinogen III + 2 H+ + O2 => 2 CO2 + 2 H2O + Protoporphyrinogen IX  (cytosol)
   Genes: WP_079240418.1

43. Protoporphyrinogen oxidase (aerobic), EC 1.3.3.4
   1.5 O2 + Protoporphyrinogen IX => 3 H2O + Protoporphyrin  (cytosol)
   Genes: WP_079241075.1 or WP_079241960.1

44. Oxygen Independent coproporphyrinogen-III oxidase, EC 1.3.99.22
   2 S-Adenosyl-L-methionine + Coproporphyrinogen III => 2 CO2 + 2 5'-Deoxyadenosine + 2 L-Methionine + Protoporphyrinogen IX  (cytosol)
   Genes: WP_079241196.1

45. O-Phospho-4-hydroxy-L-threonine:2-oxoglutarate aminotransferase, EC 2.6.1.52
   L-Glutamate + 2-Oxo-3-hydroxy-4-phosphobutanoate <=> 2-Oxoglutarate + O-Phospho-4-hydroxy-L-threonine  (cytosol)

46. 4-Hydroxy-L-threonine synthase, EC 4.2.3.1
   H2O + O-Phospho-4-hydroxy-L-threonine => 4-Hydroxy-L-threonine + Phosphate  (cytosol)
   Genes: WP_079243110.1

47. 4-Hydroxy-L-threonine kinase, EC 2.7.1
   4-Hydroxy-L-threonine + ATP => ADP + H+ + O-Phospho-4-hydroxy-L-threonine  (cytosol)
   Genes: WP_079243109.1

48. 4-amino-2-methyl-5-phosphomethylpyrimidine synthetase
   5-amino-1-(5-phospho-D-ribosyl)imidazole + H2O => 4-Amino-2-methyl-5-phosphomethylpyrimidine + 2 Formate + 4 H+  (cytosol)
   Genes: WP_079243480.1

49. Phosphomethylpyrimidine kinase, EC 2.7.4.7
   4-Amino-2-methyl-5-phosphomethylpyrimidine + ATP => 2-Methyl-4-amino-5-hydroxymethylpyrimidine diphosphate + ADP  (cytosol)
   Genes: WP_079243478.1

50. 4-amino-2-methyl-5-phosphomethylpyrimidine synthetase
   5-amino-1-(5-phospho-D-ribosyl)imidazole + H2O + Nicotinamide adenine dinucleotide => 4-Amino-2-methyl-5-phosphomethylpyrimidine + 2 Formate + 3 H+ + Nicotinamide adenine dinucleotide - reduced  (cytosol)
   Genes: WP_079243480.1

51. Aspartate 1-decarboxylase, EC 4.1.1.15
   L-Aspartate + H+ => Beta-Alanine + CO2  (cytosol)
   Genes: panD [WP_002976902_1] or WP_079241678.1

52. Pantothenate synthase, EC 6.3.2.1
   Beta-Alanine + ATP + (R)-Pantoate => AMP + H+ + (R)-Pantothenate + Diphosphate  (cytosol)
   Genes: WP_079240561.1

53. Pantothenate kinase, EC 2.7.1.33
   ATP + (R)-Pantothenate => D-4'-Phosphopantothenate + ADP + H+  (cytosol)
   Genes: WP_034697618.1 or WP_079243820.1

54. Phosphopantothenate-cysteine ligase, EC 6.3.2.5
   D-4'-Phosphopantothenate + CTP + L-Cysteine => N-((R)-4-Phosphopantothenoyl)-L-cysteine + CMP + H+ + Diphosphate  (cytosol)
   Genes: WP_079243536.1

55. Phosphopantothenoylcysteine decarboxylase, EC 4.1.1.36
   N-((R)-4-Phosphopantothenoyl)-L-cysteine + H+ => CO2 + Pantetheine 4'-phosphate  (cytosol)
   Genes: WP_079243536.1

56. Pantetheine-phosphate adenylyltransferase, EC 2.7.7.3
   ATP + H+ + Pantetheine 4'-phosphate => Dephospho-CoA + Diphosphate  (cytosol)
   Genes: WP_034693345.1

57. Dephospho-CoA kinase, EC 2.7.1.24
   ATP + Dephospho-CoA => ADP + Coenzyme A + H+  (cytosol)
   Genes: WP_079243297.1

58. L-aspartate oxidase, EC 1.4.3.16
   L-Aspartate + O2 => H+ + Hydrogen peroxide + Iminoaspartate  (cytosol)

59. Quinolinate synthase, EC 2.5.1.72
   Dihydroxyacetone phosphate + Iminoaspartate => 2 H2O + Phosphate + Quinolinate  (cytosol)
   Genes: WP_079243104.1

60. Nicotinate-nucleotide diphosphorylase (carboxylating), EC 2.4.2.19
   2 H+ + 5-Phospho-alpha-D-ribose 1-diphosphate + Quinolinate => CO2 + Nicotinate D-ribonucleotide + Diphosphate  (cytosol)
   Genes: WP_079240119.1

61. Biotin synthase (ala-L producing)
   L-Cysteine + Dethiobiotin => L-Alanine + Biotin + 2 H+  (cytosol)
   Genes: WP_079241689.1

62. Biotin synthase, EC 2.8.1.6
   S-Adenosyl-L-methionine + Dethiobiotin + Sulfur => Biotin + 5'-Deoxyadenosine + H+ + L-Methionine  (cytosol)
   Genes: WP_079241689.1

63. Chorismate pyruvate lyase, EC 4.1.3.40
   Chorismate => 4-Hydroxybenzoate + Pyruvate  (cytosol)
   Genes: WP_079243569.1

64. 3,4-Dihydroxy-2-butanone-4-phosphate synthase, EC 4.1.99.12
   D-Ribulose 5-phosphate => 3,4-dihydroxy-2-butanone 4-phosphate + Formate + H+  (cytosol)
   Genes: WP_034694964.1 or WP_034696171.1 or WP_079240315.1

65. Riboflavin synthase, EC 2.5.1.78
   4-(1-D-Ribitylamino)-5-aminouracil + 3,4-dihydroxy-2-butanone 4-phosphate => 6,7-Dimethyl-8-(1-D-ribityl)lumazine + 2 H2O + Phosphate  (cytosol)
   Genes: WP_034691815.1 or WP_079243349.1 or (WP_034691815.1 and WP_079243349.1)

66. Riboflavin synthase, EC 2.5.1.9
   2 6,7-Dimethyl-8-(1-D-ribityl)lumazine => 4-(1-D-Ribitylamino)-5-aminouracil + Riboflavin  (cytosol)
   Genes: WP_034691815.1 or (WP_034691815.1 and WP_079243349.1)

67. Flavin reductase, EC 1.5.1.41
   H+ + Nicotinamide adenine dinucleotide phosphate - reduced + Riboflavin => Nicotinamide adenine dinucleotide phosphate + Reduced riboflavin  (cytosol)
   Genes: WP_079240121.1

68. Flavin reductase (NAD), EC 1.5.1.41
   H+ + Nicotinamide adenine dinucleotide - reduced + Riboflavin => Nicotinamide adenine dinucleotide + Reduced riboflavin  (cytosol)
   Genes: WP_079240121.1

69. Riboflavin kinase, EC 2.7.1.26
   ATP + Riboflavin => ADP + FMN + H+  (cytosol)
   Genes: WP_034697746.1

70. FMN adenylyltransferase, EC 2.7.7.2
   ATP + FMN + H+ => Flavin adenine dinucleotide oxidized + Diphosphate  (cytosol)
   Genes: WP_034697746.1

71. FMN reductase, EC 1.5.1.42
   FMN + H+ + Nicotinamide adenine dinucleotide - reduced => Reduced FMN + Nicotinamide adenine dinucleotide  (cytosol)
   Genes: WP_079242807.1

72. 2,3-dihydroxybenzoylserine hydrolase
   2,3-dihydroxybenzoylserine + H2O => 2,3-Dihydroxybenzoate + L-Serine  (cytosol)

73. 2,3-dihydroxybenzoate adenylate synthase, EC 2.7.7.58
   2,3-Dihydroxybenzoate + ATP + H+ => (2,3-Dihydroxybenzoyl)adenylate + Diphosphate  (cytosol)

74. Enterochelin synthase
   3 (2,3-Dihydroxybenzoyl)adenylate + 3 L-seryl-AMP => 6 AMP + Enterochelin + 6 H+  (cytosol)

75. (L-seryl)adenylate synthase
   ATP + H+ + L-Serine <=> Diphosphate + L-seryl-AMP  (cytosol)
   Genes: WP_079242079.1

76. Erythrose 4-phosphate dehydrogenase, EC 1.2.1.72
   D-Erythrose 4-phosphate + H2O + Nicotinamide adenine dinucleotide <=> 4-Phospho-D-erythronate + 2 H+ + Nicotinamide adenine dinucleotide - reduced  (cytosol)
   Genes: WP_034694859.1

77. Erythronate 4-phosphate (4per) dehydrogenase, EC 1.1.1.290
   4-Phospho-D-erythronate + Nicotinamide adenine dinucleotide <=> H+ + Nicotinamide adenine dinucleotide - reduced + 2-Oxo-3-hydroxy-4-phosphobutanoate  (cytosol)
   Genes: WP_079243468.1

78. GDP diphosphokinase, EC 2.7.6.5
   ATP + GDP => AMP + H+ + Guanosine 3',5'-bis(diphosphate)  (cytosol)
   Genes: WP_034696272.1

79. Guanosine-3',5'-bis(diphosphate) 3'-diphosphatase, EC 3.1.7.2
   H2O + Guanosine 3',5'-bis(diphosphate) => GDP + Diphosphate  (cytosol)
   Genes: WP_079240432.1

80. Glutathione oxidoreductase, EC 1.8.1.7
   Oxidized glutathione + H+ + Nicotinamide adenine dinucleotide phosphate - reduced <=> 2 Reduced glutathione + Nicotinamide adenine dinucleotide phosphate  (cytosol)

81. Glutathione hydralase (periplasmic), EC 3.4.19, 3.4.19.13
   Reduced glutathione + H2O => Cys-Gly + L-Glutamate  (periplasm)
   Genes: WP_079241118.1

82. GTP cyclohydrolase I, EC 3.5.4.16
   GTP + H2O => 2-Amino-4-hydroxy-6-(erythro-1,2,3-trihydroxypropyl)dihydropteridine triphosphate + Formate + H+  (cytosol)
   Genes: WP_034694807.1

83. Dihydroneopterin triphosphate pyrophosphatase, EC 3.6.1.67
   2-Amino-4-hydroxy-6-(erythro-1,2,3-trihydroxypropyl)dihydropteridine triphosphate + H2O => Dihydroneopterin monophosphate + H+ + Diphosphate  (cytosol)
   Genes: WP_079241257.1 or WP_079241932.1 or WP_079242658.1 or WP_079243484.1

84. Dihydroneopterin monophosphate dephosphorylase, EC 3.6.1.-
   Dihydroneopterin monophosphate + H2O => Dihydroneopterin + Phosphate  (cytosol)
   Genes: WP_079241932.1 or WP_079243484.1

85. Dihydroneopterin aldolase reversible, EC 4.1.2.25
   Dihydroneopterin <=> 6-hydroxymethyl dihydropterin + Glycolaldehyde  (cytosol)
   Genes: WP_047094862.1

86. 6-hydroxymethyl-dihydropterin pyrophosphokinase, EC 2.7.6.3
   6-hydroxymethyl dihydropterin + ATP => 6-hydroxymethyl-dihydropterin pyrophosphate + AMP + H+  (cytosol)

87. GTP cyclohydrolase II (25drapp), EC 3.5.4.25
   GTP + 3 H2O => 2,5-Diamino-6-(ribosylamino)-4-(3H)-pyrimidinone 5'-phosphate + Formate + 2 H+ + Diphosphate  (cytosol)
   Genes: WP_034694964.1 or WP_079240315.1

88. Diaminohydroxyphosphoribosylaminopryrimidine deaminase (25drapp), EC 3.5.4.26
   2,5-Diamino-6-(ribosylamino)-4-(3H)-pyrimidinone 5'-phosphate + H+ + H2O => 5-Amino-6-(5'-phosphoribosylamino)uracil + Ammonium  (cytosol)
   Genes: WP_079240453.1

89. 5-amino-6-(5-phosphoribosylamino)uracil reductase, EC 1.1.1.193
   5-Amino-6-(5'-phosphoribosylamino)uracil + H+ + Nicotinamide adenine dinucleotide phosphate - reduced => 5-Amino-6-(5'-phosphoribitylamino)uracil + Nicotinamide adenine dinucleotide phosphate  (cytosol)
   Genes: WP_079240453.1 or (WP_034691815.1 and WP_079243349.1)

90. Pyrimidine phosphatase, EC 3.1.3.-
   5-Amino-6-(5'-phosphoribitylamino)uracil + H2O => 4-(1-D-Ribitylamino)-5-aminouracil + Phosphate  (cytosol)
   Genes: WP_034691815.1 and WP_079243349.1

91. GTP diphosphokinase, EC 2.7.6.5
   ATP + GTP => AMP + Guanosine 3'-diphosphate 5'-triphosphate + H+  (cytosol)
   Genes: WP_034696272.1

92. Guanosine 3'-diphosphate 5'-triphosphate 3'-diphosphatase, EC 3.1.7.2
   Guanosine 3'-diphosphate 5'-triphosphate + H2O => GTP + Diphosphate  (cytosol)
   Genes: WP_079240432.1

93. Hydroxymethylpyrimidine kinase (ATP), EC 2.7.1.49
   4-Amino-5-hydroxymethyl-2-methylpyrimidine + ATP => 4-Amino-2-methyl-5-phosphomethylpyrimidine + ADP + H+  (cytosol)
   Genes: WP_079243478.1

94. Isochorismate synthase, EC 5.4.4.2
   Chorismate <=> Isochorismate  (cytosol)
   Genes: WP_079242706.1

95. Isopentenyl-diphosphate D-isomerase, EC 5.3.3.2
   Isopentenyl diphosphate <=> Dimethylallyl diphosphate  (cytosol)
   Genes: WP_079241133.1

96. Dimethylallyltranstransferase, EC 2.5.1.1
   Dimethylallyl diphosphate + Isopentenyl diphosphate => Geranyl diphosphate + Diphosphate  (cytosol)
   Genes: WP_034697588.1 or WP_079242402.1

97. Geranyltranstransferase, EC 2.5.1.10
   Geranyl diphosphate + Isopentenyl diphosphate => Farnesyl diphosphate + Diphosphate  (cytosol)
   Genes: WP_034697588.1 or WP_079242402.1

98. Octaprenyl pyrophosphate synthase, EC 2.5.1.90
   Farnesyl diphosphate + 5 Isopentenyl diphosphate => All-trans-Octaprenyl diphosphate + 5 Diphosphate  (cytosol)
   Genes: WP_079242402.1

99. 1,4-dihydroxy-2-naphthoate octaprenyltransferase
   1,4-Dihydroxy-2-naphthoate + All-trans-Octaprenyl diphosphate => 2-Demethylmenaquinone 8 + CO2 + H+ + Diphosphate  (cytosol)
   Genes: WP_079241836.1

100. 1,4-dihydroxy-2-naphthoate octaprenyltransferase, EC 2.5.1.74
   1,4-Dihydroxy-2-naphthoate + H+ + All-trans-Octaprenyl diphosphate => 2-Demethylmenaquinol 8 + CO2 + Diphosphate  (cytosol)
   Genes: WP_079241836.1

101. S-adenosylmethione:2-demthylmenaquinole methyltransferase (menaquinone 8), EC 2.1.1.163
   2-Demethylmenaquinol 8 + S-Adenosyl-L-methionine => S-Adenosyl-L-homocysteine + H+ + Menaquinol 8  (cytosol)
   Genes: WP_047096897.1 or WP_079242388.1

102. Undecaprenyl diphosphate synthase, EC 2.5.1, 2.5.1.31, 2.5.1.
   Farnesyl diphosphate + 8 Isopentenyl diphosphate => 8 Diphosphate + Undecaprenyl diphosphate  (cytosol)
   Genes: WP_034692407.1

103. Lipoyl(octanoyl) transferase
   H+ + Octanoyl-ACP (n-C8:0ACP) => Acyl carrier protein + Octanoate (protein bound)  (cytosol)
   Genes: WP_079241098.1

104. 3-methyl-2-oxobutanoate hydroxymethyltransferase, EC 2.1.2.11
   3-Methyl-2-oxobutanoate + H2O + 5,10-Methylenetetrahydrofolate => 2-Dehydropantoate + 5,6,7,8-Tetrahydrofolate  (cytosol)
   Genes: WP_079243483.1

105. 2-dehydropantoate 2-reductase, EC 1.1.1.169
   2-Dehydropantoate + H+ + Nicotinamide adenine dinucleotide phosphate - reduced => Nicotinamide adenine dinucleotide phosphate + (R)-Pantoate  (cytosol)

106. NAD diphosphatase, EC 3.6.1.9
   H2O + Nicotinamide adenine dinucleotide => AMP + 2 H+ + NMN  (cytosol)
   Genes: WP_079240707.1 or WP_079243463.1

107. Nicotinamide-nucleotide adenylyltransferase, EC 2.7.7.18
   ATP + H+ + NMN => Nicotinamide adenine dinucleotide + Diphosphate  (cytosol)
   Genes: WP_079240269.1

108. NAD kinase, EC 2.7.1.23
   ATP + Nicotinamide adenine dinucleotide => ADP + H+ + Nicotinamide adenine dinucleotide phosphate  (cytosol)
   Genes: WP_034694189.1

109. NAD nucleosidase, EC 3.5.1.-
   H2O + Nicotinamide adenine dinucleotide => ADPribose + H+ + Nicotinamide  (cytosol)

110. Nicotinamidase, EC 3.5.1.19
   H2O + Nicotinamide => Nicotinate + Ammonium  (cytosol)
   Genes: WP_034698270.1 or WP_079241546.1

111. NAD synthase (nh3), EC 6.3.1.5
   ATP + Deamino-NAD+ + Ammonium => AMP + H+ + Nicotinamide adenine dinucleotide + Diphosphate  (cytosol)
   Genes: WP_079242813.1

112. Nmn hydrolysis, EC 3.1.3.5
   H2O + NMN => Phosphate + N Ribosylnicotinamide C11H15N2O5  (extracellular space)
   Genes: WP_079241739.1

113. Pyridoxal kinase, EC 2.7.1.35
   ATP + Pyridoxal => ADP + H+ + Pyridoxal 5'-phosphate  (cytosol)

114. Ribosylnicotinamide kinase, EC 2.7.1.22
   ATP + N Ribosylnicotinamide C11H15N2O5 => ADP + H+ + NMN  (cytosol)
   Genes: WP_079241669.1

115. O-succinylbenzoate-CoA synthase, EC 4.2.1.113
   2-Succinyl-6-hydroxy-2,4-cyclohexadiene-1-carboxylate => H2O + O-Succinylbenzoate  (cytosol)
   Genes: WP_079242735.1

116. O-succinylbenzoate-CoA ligase, EC 6.2.1.26
   ATP + Coenzyme A + O-Succinylbenzoate => AMP + Diphosphate + O-Succinylbenzoyl-CoA  (cytosol)
   Genes: WP_079243161.1

117. Naphthoate synthase, EC 4.1.3.36
   O-Succinylbenzoyl-CoA => Coenzyme A + 1,4-Dihydroxy-2-naphthoate  (cytosol)
   Genes: WP_034697698.1

118. Tyrosine lyase, EC 4.1.99.19
   S-Adenosyl-L-methionine + Nicotinamide adenine dinucleotide phosphate - reduced + L-Tyrosine => P-Cresol + 5'-Deoxyadenosine + Dehydroglycine + H+ + L-Methionine + Nicotinamide adenine dinucleotide phosphate  (cytosol)
   Genes: WP_079243476.1

Genes: WP_079243109.1, WP_079243110.1, WP_079241105.1, WP_079243569.1, WP_034699074.1, WP_047096897.1, WP_079242388.1, WP_079243480.1, WP_079240453.1, WP_034691815.1, WP_079243349.1, panD, WP_079241678.1, WP_079241689.1, WP_079240418.1, WP_079241196.1, WP_034694964.1, WP_034696171.1, WP_079240315.1, WP_079240414.1, WP_079243219.1, WP_079240964.1, WP_079243724.1, WP_079241836.1, WP_047094862.1, WP_034697588.1, WP_079242402.1, WP_079241932.1, WP_079243484.1, WP_079241257.1, WP_079242658.1, WP_079243297.1, WP_034694859.1, WP_079243091.1, WP_079241297.1, WP_079240121.1, WP_034697746.1, WP_079242807.1, WP_079242791.1, WP_034696272.1, WP_079240432.1, WP_034691745.1, WP_079243365.1, WP_079241118.1, WP_034694807.1, WP_079240030.1, WP_079243478.1, WP_002977212.1, WP_079240778.1, WP_079242706.1, WP_079241133.1, WP_079241098.1, WP_034692098.1, WP_079243483.1, WP_079240707.1, WP_079243463.1, WP_034694189.1, WP_079242813.1, WP_079240269.1, WP_079241739.1, WP_034698270.1, WP_079241546.1, WP_079240119.1, WP_034697698.1, WP_079240561.1, WP_034696874.1, WP_079241136.1, WP_079242688.1, WP_079243350.1, WP_079243468.1, WP_034697618.1, WP_079243820.1, WP_079242899.1, WP_079243536.1, WP_079241075.1, WP_079241960.1, WP_034693345.1, WP_079243104.1, WP_079241669.1, WP_034691827.1, WP_034691829.1, WP_079240025.1, WP_079243721.1, WP_079243818.1, WP_079242079.1, WP_079241737.1, WP_079241741.1, WP_079243161.1, WP_079242735.1, WP_079243751.1, WP_079243477.1, WP_079243479.1, WP_079243476.1, WP_034692407.1, WP_079240028.1

Subsystem: Cofactor and Prosthetic Group Biosynthesis